1769779.3 (emmamglass/ProbioticsAndWomensHealth): Valine, leucine and isoleucine biosynthesis
Organism: Microbulbifer aggregans
18 reactions and 16 genes.
The model file names no subsystems; reactions are grouped by the subsystem or pathway that their identifiers have in BiGG, VMH, KEGG or MetaCyc, so a group may be only a fragment of its pathway.
Identifiers like rub:GBA63_11955 are KEGG genes, often of other species, which seem to stand in for this genome's matching genes.

reaction | equation | compartment | EC | gene rule | PMID
(S)-2-acetolactate pyruvate-lyase (carboxylating) | 2 Pyruvate + H+ → CO2 + (2S)-2-hydroxy-2-methyl-3-oxobutanoate | cytosol | 2.2.1.6, 4.1.3.18 | rub:GBA63_11955 or micc:AUP74_03190 or micc:AUP74_01457 or micc:AUP74_01458 or micc:AUP74_02527 | -
(R)-2,3-Dihydroxy-3-methylbutanoate:NADP+ oxidoreductase (isomerizing) | NADPH + H+ + (2S)-2-hydroxy-2-methyl-3-oxobutanoate ⇌ NADP + (2R)-2,3-dihydroxy-3-methylbutanoate | cytosol | 1.1.1.86 | micc:AUP74_01459 | -
(R)-2,3-Dihydroxy-3-methylbutanoate hydro-lyase | (2R)-2,3-dihydroxy-3-methylbutanoate → H2O + 3-Methyl-2-oxobutanoate | cytosol | 4.2.1.9 | micc:AUP74_00463 | -
2-Isopropylmalate Synthase | H2O + Acetyl-CoA + 3-Methyl-2-oxobutanoate → CoA + H+ + 2-Isopropylmalate | cytosol | 2.3.3.13, 4.1.3.12 | micc:AUP74_01480 | -
Isopropylmalate Isomerase | 2-Isopropylmalate ⇌ 2-Isopropylmaleate + H2O | cytosol | 4.2.1.33 | micc:AUP74_03247 or micc:AUP74_03246 or micc:AUP74_02949 or micc:AUP74_02950 | -
Isopropylmalate Isomerase | 3-Isopropylmalate ⇌ H2O + 2-Isopropylmaleate | cytosol | 4.2.1.33 | micc:AUP74_03247 or micc:AUP74_03246 or micc:AUP74_02949 or micc:AUP74_02950 | -
Valine--Pyruvate Aminotransferase | Pyruvate + L-Valine ⇌ L-Alanine + 3-Methyl-2-oxobutanoate | cytosol | 2.6.1.66 | lhk:LHK_02491 or micc:AUP74_02131 | -
(S)-2-Acetolactate methylmutase | (2S)-2-hydroxy-2-methyl-3-oxobutanoate ⇌ 2-Oxo-3-hydroxyisovalerate | cytosol | 1.1.1.86, 5.4.99.3 | micc:AUP74_01459 | -
(R)-2,3-Dihydroxy-3-methylbutanoate:NADP+ oxidoreductase | NADP + 2,3-Dihydroxy-isovalerate ⇌ NADPH + H+ + 2-Oxo-3-hydroxyisovalerate | cytosol | 1.1.1.86 | micc:AUP74_01459 | -
(R)-2-Methylmalate Hydro-Lyase | D-Citramalate ⇌ H2O + Citraconate | cytosol | 4.2.1.35 | micc:AUP74_03247 or micc:AUP74_03246 or micc:AUP74_02949 or micc:AUP74_02950 | -
2-methylmaleate hydratase | Citraconate + H2O ⇌ D-erythro-3-Methylmalate | cytosol | - | micc:AUP74_03247 or micc:AUP74_03246 or micc:AUP74_02949 or micc:AUP74_02950 | -
(2R,3S)-3-methylmalate:NAD+ oxidoreductase | NAD + D-erythro-3-Methylmalate → NADH + CO2 + 2-Oxobutyrate | cytosol | 1.1.1.85 | micc:AUP74_03245 | -
Acetolactate Synthase | Pyruvate + H+ + 2-Oxobutyrate ⇌ CO2 + 2-Aceto-2-hydroxybutanoate | cytosol | 2.2.1.6 | rub:GBA63_11955 or micc:AUP74_03190 or micc:AUP74_01457 or micc:AUP74_01458 or micc:AUP74_02527 | -
(S)-2-Aceto-2-hydroxybutanoate:NADP+ oxidoreductase (isomerizing) | 2-Aceto-2-hydroxybutanoate ⇌ (R)-3-Hydroxy-3-methyl-2-oxopentanoate | cytosol | 1.1.1.86, 5.4.99.3 | micc:AUP74_01459 | -
(R)-2,3-Dihydroxy-3-methylpentanoate:NADP+ oxidoreductase | NADP + 2,3-Dihydroxy-3-methylvalerate ⇌ NADPH + H+ + (R)-3-Hydroxy-3-methyl-2-oxopentanoate | cytosol | 1.1.1.86 | micc:AUP74_01459 | -
L-Isoleucine:NAD+ oxidoreductase(deaminating) | L-Isoleucine + H2O + NAD ⇌ 3MOP + NADH + NH3 + H+ | cytosol | 1.4.1.9 | micc:AUP74_03030 | -
(2R,3S)-3-isopropylmalate:NAD+ oxidoreductase | NAD + 3-Isopropylmalate ⇌ 2-isopropyl-3-oxosuccinate + NADH + H+ | cytosol | 1.1.1.85 | micc:AUP74_03245 | -
Dihydroxy-Acid Dehydratase | 2,3-Dihydroxy-3-methylvalerate → H2O + 3MOP | cytosol | 4.2.1.9 | micc:AUP74_00463 | -

Genes: rub:GBA63_11955, micc:AUP74_03190, micc:AUP74_01457, micc:AUP74_01458, micc:AUP74_02527, micc:AUP74_03247, micc:AUP74_03246, micc:AUP74_02949, micc:AUP74_02950, micc:AUP74_03030, micc:AUP74_01480, micc:AUP74_03245, micc:AUP74_00463, lhk:LHK_02491, micc:AUP74_02131, micc:AUP74_01459